# Degradation of flavonoids - Streptomyces nigrescens
KEGG pathway snig00946
Organism: Streptomyces nigrescens (Prokaryotes > Bacteria > Actinomycetota > Streptomyces)
Genes are placed on KEGG's reference pathway by orthology. The organism may not use every step.
Class: Metabolism > Biosynthesis of other secondary metabolites

Reactions
  Daidzin => Daidzein. Daidzin + H2O <=> Daidzein + beta-D-Glucose (R13051, EC 3.2.1.21). Catalysed by beta-glucosidase: bglX (HEK616_26820); beta-glucosidase: HEK616_08770, HEK616_41570.
  Genistin => Genistein. Genistin + H2O <=> Genistein + beta-D-Glucose (R13052, EC 3.2.1.21). Catalysed by beta-glucosidase: bglX; beta-glucosidase: HEK616_08770, HEK616_41570.
  Isoquercitrin => Quercetin. Isoquercitrin + H2O <=> Quercetin + beta-D-Glucose (R13065, EC 3.2.1.21). Catalysed by beta-glucosidase: bglX; beta-glucosidase: HEK616_08770, HEK616_41570.
  Naringenin 7-O-beta-D-glucoside => Naringenin. Naringenin 7-O-beta-D-glucoside + H2O <=> Naringenin + beta-D-Glucose (R13081, EC 3.2.1.21). Catalysed by beta-glucosidase: bglX; beta-glucosidase: HEK616_08770, HEK616_41570.
